Minicystis-rosea (paromita98/RECONSTRUCTION-OF-GENOME-SCALE-METABOLIC-MODEL): fatty acid beta-oxidation V (unsaturated, odd number, di-isomerase-dependent)
Organism: Minicystis rosea
10 reactions and 3 genes.

1. 3-cis-Dodecenoyl-CoA delta3-cis-delta2-trans-isomerase, EC 5.3.3.8
   (3Z)-Dodecenoyl-CoA <=> H+ + (2E)-Dodecenoyl-CoA  (cytosol)
   Genes: NZ_CP016211_1_11580717_11578552 or NZ_CP016211_1_3588339_3586228

2. cis,cis-3,6-Dodecadienoyl-CoA delta3-cis-delta2-trans-isomerase, EC 5.3.3.8
   cis,cis-3,6-Dodecadienoyl-CoA <=> trans,cis-Lauro-2,6-dienoyl-CoA  (cytosol)
   Genes: NZ_CP016211_1_11580717_11578552 or NZ_CP016211_1_3588339_3586228

3. hexadecenoyl-coa cis-trans isomerization, EC 5.3.3.8
   Hexadecenoyl-CoA => H+ + (2E)-Hexadecenoyl-CoA  (cytosol)
   Genes: NZ_CP016211_1_11580717_11578552 or NZ_CP016211_1_3588339_3586228

4. Octadecenoyl-coa cis-trans isomerization, EC 5.3.3.8
   Octadecenoyl-CoA => (2E)-Octadecenoyl-CoA  (cytosol)
   Genes: NZ_CP016211_1_11580717_11578552 or NZ_CP016211_1_3588339_3586228

5. tetradecenoyl-coa cis-trans isomerization, EC 5.3.3.8
   Tetradecenoyl-CoA => H+ + (2E)-Tetradecenoyl-CoA  (cytosol)
   Genes: NZ_CP016211_1_11580717_11578552 or NZ_CP016211_1_3588339_3586228

6. acyl-CoA oxidase (octadecanoyl-CoA), peroxisomal, EC 1.3.3.6
   H+ + O2 + strcoa => H2O2 + (2E)-Octadecenoyl-CoA  (cytosol)
   Genes: NZ_CP016211_1_8252097_8253245

7. acyl-CoA oxidase (hexadecanoyl-CoA), peroxisomal, EC 1.3.3.6
   O2 + Palmitoyl-CoA => H2O2 + (2E)-Hexadecenoyl-CoA  (cytosol)
   Genes: NZ_CP016211_1_8252097_8253245

8. acyl-CoA oxidase, EC 1.3.3.6
   O2 + Myristoyl-CoA => H2O2 + (2E)-Tetradecenoyl-CoA  (cytosol)
   Genes: NZ_CP016211_1_8252097_8253245

9. acyl-CoA oxidase (dodecanoyl-CoA), peroxisomal, EC 1.3.3.6
   O2 + Lauroyl-CoA => H2O2 + (2E)-Dodecenoyl-CoA  (cytosol)
   Genes: NZ_CP016211_1_8252097_8253245

10. acyl-CoA oxidase (decanoyl-CoA), peroxisomal, EC 1.3.3.6
   O2 + Decanoyl-CoA => H2O2 + (2E)-Decenoyl-CoA  (cytosol)
   Genes: NZ_CP016211_1_8252097_8253245